Iron uptake and transport in root vascular system

Organism: Ipomoea triloba
Source: Plant Reactome R-ITR-9025727; GO: iron ion transport (GO:0006826)

Inferred computationally, by protein orthology, from the curated rice pathway; names of forms and residue numbers follow that pathway's proteins.

Parent pathway: Response to iron deficiency

Steps (the source gives no order; links and order are inferred where one step's product is used by another), forming a cycle whose starting point here is arbitrary:

(1) Fe(III)-DMA influx through YSL15 membrane transporter
Inputs: Fe(III)-DMA [extracellular region]
Outputs: Fe(III)-DMA [cytosol]
Where:
  Fe(III)-DMA = complex of 2'-deoxymugineic acid, Fe3+
Leads to: step 2

(2) Export of Fe(III)-DMA from xylem cell to extracellular space
Inputs: Fe(III)-DMA [cytosol]
Outputs: Fe(III)-DMA [extracellular region]
Leads to: step 1, step 3, step 4

(3) Fe(III)-DMA influx through YSL16 membrane transporter
Inputs: Fe(III)-DMA [extracellular region]
Outputs: Fe(III)-DMA [cytosol]
Catalyst: Homologues of YSL15 [plasma membrane], iron chelate transmembrane transporter activity
Where:
  Homologues of YSL15 = any of itb12g17530, itb12g26840, LOC116019846, LOC116027497
Leads to: step 2

(4) Import of Fe(III)-DMA from extracellular space to phloem cell
Inputs: Fe(III)-DMA [extracellular region]
Outputs: Fe(III)-DMA [cytosol]
Leads to: step 2

(5) Export of Fe(II)-NA from xylem cell to extracellular space
Inputs: Fe(II)-NA [cytosol]
Outputs: Fe(II)-NA [extracellular region]
Where:
  Fe(II)-NA = complex of nicotianamine, Fe2+
  nicotianamine = (S,S,S)-nicotianamine
Leads to: step 6

(6) Import of Fe(II)-NA from extracelluar space to phloem cell
Inputs: Fe(II)-NA [extracellular region]
Outputs: Fe(II)-NA [cytosol]
Catalyst: Homologues of YSL15 [plasma membrane], iron-nicotianamine transmembrane transporter activity
Leads to: step 5

(7) DMA efflux mediated by TOM1
Inputs: 2'-deoxymugineic acid [cytosol]
Outputs: 2'-deoxymugineic acid [extracellular region]
Catalyst: Homologues of TOM2 [plasma membrane], transmembrane transporter activity
Where:
  Homologues of TOM2 = any of LOC116007339, LOC116006981, LOC116028946, LOC115997991, LOC116007338

(8) Fe(II) influx through IRT1 membrane transporter
Inputs: Fe2+ [extracellular region]
Outputs: Fe2+ [cytosol]

(9) Fe(II) influx through IRT2 membrane transporter
Inputs: Fe2+ [extracellular region]
Outputs: Fe2+ [cytosol]
Catalyst: LOC116033308 [plasma membrane], zinc ion transmembrane transporter activity

(10) Fe(II) influx through NRAMP1 membrane transporter
Inputs: Fe2+ [extracellular region]
Outputs: Fe2+ [cytosol]
Catalyst: itb13g16020 [plasma membrane], iron ion transmembrane transporter activity

(11) Export of Fe(II) from xylem cell to extracellular space
Inputs: Fe2+ [cytosol]
Outputs: Fe2+ [extracellular region]

(12) Import of Fe(II) from extracellular space to phloem cell
Inputs: Fe2+ [extracellular region]
Outputs: Fe2+ [cytosol]
Catalyst: LOC116033308 [plasma membrane], zinc ion transmembrane transporter activity

(13) DMA efflux mediated by TOM2
Inputs: 2'-deoxymugineic acid [cytosol]
Outputs: 2'-deoxymugineic acid [extracellular region]
Catalyst: Homologues of TOM2 [plasma membrane], transmembrane transporter activity

Members (11): LOC115997991, LOC116006981, LOC116007338, LOC116007339, LOC116019846, LOC116027497, LOC116028946, LOC116033308, itb12g17530, itb12g26840, itb13g16020